Organism: Tsukamurella asaccharolytica. Proteins placed by automatic annotation (unreviewed entries).

Sub-pathway: D-ribose 5-phosphate from beta-D-ribopyranose
Step 2 of 2: ribokinase (EC 2.7.1.15). Genes: rbsK (FK529_14060, A0A5C5R8P5)
  D-ribose + ATP = D-ribose 5-phosphate + ADP + H(+) [RHEA:13697]

Pathway: D-ribose degradation (carbohydrate metabolism) in Tsukamurella asaccharolytica.
